Tetrahydrofolylpolyglutamate biosynthesis in Volvox africanus

Class: Cofactor biosynthesis. Proteins placed by automatic annotation (unreviewed entries).

Member: tetrahydrofolate synthase (EC 6.3.2.17). Genes: Vafri_20872 (A0A8J4FDI9)
  (6S)-5,6,7,8-tetrahydrofolyl-(gamma-L-Glu)(n) + L-glutamate + ATP = (6S)-5,6,7,8-tetrahydrofolyl-(gamma-L-Glu)(n+1) + ADP + phosphate + H(+) [RHEA:10580]
